Pathway: O-Antigen nucleotide sugar biosynthesis - Bacteroides uniformis
KEGG pathway bun00541
Organism: Bacteroides uniformis (Prokaryotes > Bacteria > Bacteroidota > Bacteroides)
The steps and any description are KEGG's general ones. This genome's genes are matched to them by orthology.
Class: Metabolism > Glycan biosynthesis and metabolism

## UDP-ManNAc3NAcA biosynthesis, UDP-GlcNAc => UDP-ManNAc3NAcA (module M01035, complete in this genome)
(1) UDP-N-acetyl-alpha-D-glucosamine => UDP-N-acetyl-2-amino-2-deoxy-D-glucuronate. UDP-N-acetyl-alpha-D-glucosamine + 2 NAD+ + H2O <=> UDP-N-acetyl-2-amino-2-deoxy-D-glucuronate + 2 NADH + 2 H+ (R00421, EC 1.1.1.136). Catalysed by UDP-N-acetyl-D-glucosamine/UDP-N-acetyl-D-galactosamine dehydrogenase: capL (Bun01g_30780), Bun01g_39580.
(2) UDP-N-acetyl-2-amino-2-deoxy-D-glucuronate => UDP-2-acetamido-2-deoxy-alpha-D-ribo-hex-3-uluronate. UDP-N-acetyl-2-amino-2-deoxy-D-glucuronate + NAD+ <=> UDP-2-acetamido-2-deoxy-alpha-D-ribo-hex-3-uluronate + NADH + H+ (R10140, EC 1.1.1.335). Catalysed by UDP-N-acetyl-2-amino-2-deoxyglucuronate dehydrogenase: Bun01g_30810.
(3) UDP-2-acetamido-2-deoxy-alpha-D-ribo-hex-3-uluronate => UDP-2-acetamido-3-amino-2,3-dideoxy-alpha-D-glucuronate. UDP-2-acetamido-2-deoxy-alpha-D-ribo-hex-3-uluronate + L-Glutamate <=> UDP-2-acetamido-3-amino-2,3-dideoxy-alpha-D-glucuronate + 2-Oxoglutarate (R10141, EC 2.6.1.98). Catalysed by UDP-2-acetamido-2-deoxy-ribo-hexuluronate aminotransferase: porR (Bun01g_30800).
(4) UDP-2-acetamido-3-amino-2,3-dideoxy-alpha-D-glucuronate => UDP-2,3-diacetamido-2,3-dideoxy-alpha-D-glucuronate. Acetyl-CoA + UDP-2-acetamido-3-amino-2,3-dideoxy-alpha-D-glucuronate <=> CoA + UDP-2,3-diacetamido-2,3-dideoxy-alpha-D-glucuronate (R10100, EC 2.3.1.201). Catalysed by UDP-2-acetamido-3-amino-2,3-dideoxy-glucuronate N-acetyltransferase: Bun01g_30790.
(5) UDP-2,3-diacetamido-2,3-dideoxy-alpha-D-glucuronate <=> UDP-2,3-diacetamido-2,3-dideoxy-alpha-D-mannuronate (R09600, EC 5.1.3.23). Catalysed by UDP-GlcNAc3NAcA epimerase: wbpI (Bun01g_30650).

## dTDP-L-Rha biosynthesis, Glc-1P => dTDP-L-Rha (module M00793, complete in this genome)
(1) D-Glucose 1-phosphate => dTDP-glucose. dTTP + D-Glucose 1-phosphate <=> Diphosphate + dTDP-glucose (R02328, EC 2.7.7.24). Catalysed by glucose-1-phosphate thymidylyltransferase: Bun01g_37310.
(2) dTDP-glucose => dTDP-4-oxo-6-deoxy-D-glucose. dTDP-glucose <=> dTDP-4-oxo-6-deoxy-D-glucose + H2O (R06513, EC 4.2.1.46). Catalysed by dTDP-glucose 4,6-dehydratase: Bun01g_37300.
(3) dTDP-4-oxo-6-deoxy-D-glucose <=> dTDP-4-dehydro-beta-L-rhamnose (R06514, EC 5.1.3.13). Catalysed by dTDP-4-dehydrorhamnose 3,5-epimerase: Bun01g_27770.
(4) dTDP-4-dehydro-beta-L-rhamnose => dTDP-L-rhamnose. dTDP-L-rhamnose + NADP+ <=> dTDP-4-dehydro-beta-L-rhamnose + NADPH + H+ (R02777, EC 1.1.1.133). Catalysed by dTDP-4-dehydrorhamnose reductase: Bun01g_18880, Bun01g_26930.

## UDP-L-FucNAc biosynthesis, UDP-GlcNAc => UDP-L-FucNAc (module M00923, complete in this genome)
(1) UDP-N-acetyl-alpha-D-glucosamine => UDP-2-acetamido-2,6-dideoxy-beta-L-arabino-hexos-4-ulose. UDP-N-acetyl-alpha-D-glucosamine <=> UDP-2-acetamido-2,6-dideoxy-beta-L-arabino-hexos-4-ulose + H2O (R09697, EC 4.2.1.115). Catalysed by UDP-N-acetylglucosamine 4,6-dehydratase: Bun01g_26090.
(2) UDP-2-acetamido-2,6-dideoxy-beta-L-arabino-hexos-4-ulose <=> UDP-2-acetamido-2,6-dideoxy-beta-L-lyxo-4-hexulose (R12553, EC 1.1.1.367). Catalysed by UDP-2-acetamido-2,6-beta-L-arabino-hexul-4-ose reductase: Bun01g_26120.
(3) UDP-2-acetamido-2,6-dideoxy-beta-L-lyxo-4-hexulose => UDP-2-acetamido-2,6-dideoxy-beta-L-talose. UDP-2-acetamido-2,6-dideoxy-beta-L-lyxo-4-hexulose + NADPH + H+ <=> UDP-2-acetamido-2,6-dideoxy-beta-L-talose + NADP+ (R12552, EC 1.1.1.367). Catalysed by UDP-2-acetamido-2,6-beta-L-arabino-hexul-4-ose reductase: Bun01g_26120.
(4) UDP-2-acetamido-2,6-dideoxy-beta-L-talose <=> UDP-N-acetyl-beta-L-fucosamine (R10676, EC 5.1.3.28). Catalysed by UDP-N-acetyl-L-fucosamine synthase: Bun01g_26130.

## UDP-GalNAcA biosynthesis, UDP-GlcNAc => UDP-GalNAcA (module M01036, complete in this genome)
(1) UDP-N-acetyl-alpha-D-glucosamine => UDP-N-acetyl-2-amino-2-deoxy-D-glucuronate. Reaction R00421 (capL, Bun01g_39580), as in step 1 of module M01035.
(2) UDP-N-acetyl-2-amino-2-deoxy-D-glucuronate <=> UDP-N-acetyl-D-galactosaminuronic acid (R08706, EC 5.1.3.45). Catalysed by UDP-N-acetylglucosamine/UDP-N-acetyl-alpha-D-glucosaminouronate 4-epimerase: Bun01g_39590.
(3) From the substrate of step 1: UDP-N-acetyl-alpha-D-glucosamine <=> UDP-N-acetyl-D-galactosamine (R00418, EC 5.1.3.7). Catalysed by UDP-N-acetylglucosamine/UDP-N-acetyl-alpha-D-glucosaminouronate 4-epimerase: Bun01g_39590.
(4) UDP-N-acetyl-D-galactosamine => UDP-N-acetyl-D-galactosaminuronic acid. UDP-N-acetyl-D-galactosamine + 2 NAD+ + H2O <=> UDP-N-acetyl-D-galactosaminuronic acid + 2 NADH + 2 H+ (R06894, EC 1.1.1.-). Catalysed by UDP-N-acetyl-D-glucosamine/UDP-N-acetyl-D-galactosamine dehydrogenase: capL, Bun01g_39580.

## GDP-D-Rha4N biosynthesis, Fru-6P => GDP-D-Rha4N (module M01006, complete in this genome)
(1) D-Fructose 6-phosphate => D-Mannose 6-phosphate. D-Mannose 6-phosphate <=> D-Fructose 6-phosphate (R00772, EC 5.3.1.8). Catalysed by mannose-6-phosphate isomerase: Bun01g_21850.
(2) D-Mannose 6-phosphate <=> D-Mannose 1-phosphate (R01818, EC 5.4.2.8). Catalysed by phosphomannomutase: Bun01g_00560.
(3) D-Mannose 1-phosphate <=> GDP-mannose. GTP + D-Mannose 1-phosphate <=> Diphosphate + GDP-mannose (R00885, EC 2.7.7.13). Catalysed by mannose-1-phosphate guanylyltransferase: Bun01g_39480, Bun01g_10450.
(4) GDP-mannose => GDP-4-dehydro-6-deoxy-D-mannose. GDP-mannose <=> GDP-4-dehydro-6-deoxy-D-mannose + H2O (R00888, EC 4.2.1.47). Catalysed by GDPmannose 4,6-dehydratase: gmd_1 (Bun01g_22920), gmd_2 (Bun01g_23370).
(5) GDP-4-dehydro-6-deoxy-D-mannose => GDP-4-amino-4,6-dideoxy-alpha-D-mannose. GDP-4-amino-4,6-dideoxy-alpha-D-mannose + 2-Oxoglutarate <=> GDP-4-dehydro-6-deoxy-D-mannose + L-Glutamate (R10460, EC 2.6.1.102). Catalysed by perosamine synthetase: Bun01g_24020.

## UDP-ManNAcA biosynthesis, UDP-GlcNAc => UDP-ManNAcA (module M01014, complete in this genome)
(1) UDP-N-acetyl-alpha-D-glucosamine <=> UDP-N-acetyl-D-mannosamine (R00420, EC 5.1.3.14). Catalysed by UDP-N-acetylglucosamine 2-epimerase (non-hydrolysing): Bun01g_24490, Bun01g_31170.
(2) UDP-N-acetyl-D-mannosamine => UDP-N-acetyl-D-mannosaminouronate. UDP-N-acetyl-D-mannosamine + 2 NAD+ + H2O <=> UDP-N-acetyl-D-mannosaminouronate + 2 NADH + 2 H+ (R03317, EC 1.1.1.336). Catalysed by UDP-N-acetyl-D-mannosaminuronic acid dehydrogenase: Bun01g_31180.

## Further reactions
UDP-glucose => UDP-glucuronate. UDP-glucose + H2O + 2 NAD+ <=> UDP-glucuronate + 2 NADH + 2 H+ (R00286, EC 1.1.1.22). Catalysed by UDPglucose 6-dehydrogenase: Bun01g_27780, Bun01g_28920.
dTDP-4-oxo-6-deoxy-D-glucose => dTDP-4-amino-4,6-dideoxy-D-galactose. dTDP-4-amino-4,6-dideoxy-D-galactose + 2-Oxoglutarate <=> dTDP-4-oxo-6-deoxy-D-glucose + L-Glutamate (R04438, EC 2.6.1.59). Catalysed by dTDP-4-amino-4,6-dideoxygalactose transaminase: Bun01g_24140.
GDP-4-dehydro-6-deoxy-D-mannose => GDP-L-fucose. GDP-L-fucose + NADP+ <=> GDP-4-dehydro-6-deoxy-D-mannose + NADPH + H+ (R05692, EC 1.1.1.271). Catalysed by GDP-L-fucose synthase: fcl_1 (Bun01g_22940), fcl_2 (Bun01g_23360).

## Other genes on the map
Bun01g_26820: UDP-glucose 4-epimerase [K01784; EC 5.1.3.2]
Bun01g_28930: NAD-dependent epimerase [K08679; EC 5.1.3.6]

## Modules complete in this genome
CMP-KDO biosynthesis, ribulose-5P => CMP-KDO (M00063)
dTDP-L-Rha biosynthesis, Glc-1P => dTDP-L-Rha (M00793)
UDP-L-FucNAc biosynthesis, UDP-GlcNAc => UDP-L-FucNAc (M00923)
GDP-L-Fuc biosynthesis, GDP-Man => GDP-L-Fuc (M01016)
UDP-GalNAcA biosynthesis, UDP-GlcNAc => UDP-GalNAcA (M01036)
UDP-ManNAc3NAcA biosynthesis, UDP-GlcNAc => UDP-ManNAc3NAcA (M01035)
GDP-D-Rha4N biosynthesis, Fru-6P => GDP-D-Rha4N (M01006)
UDP-ManNAcA biosynthesis, UDP-GlcNAc => UDP-ManNAcA (M01014)
